Organism: Planococcus halocryophilus. Proteins placed by automatic annotation (unreviewed entries).

Sub-pathway: heme A from heme O
Step 1 of 1: heme a synthase (EC 1.17.99.9). Genes: ctaA (BBI08_07280, A0A1C7DVD6)
  Fe(II)-heme o + 2 A + H2O = Fe(II)-heme a + 2 AH2 [RHEA:63388]

Pathway: heme A biosynthesis (porphyrin-containing compound metabolism) in Planococcus halocryophilus.
